Pathway: Protein processing in endoplasmic reticulum - Burkholderia thailandensis E254
KEGG pathway bthe04141
Organism: Burkholderia thailandensis E254 (Prokaryotes > Bacteria > Betaproteobacteria > Burkholderia)
The steps and any description are KEGG's general ones. This genome's genes are matched to them by orthology.
Class: Genetic Information Processing > Folding, sorting and degradation

## Genes
BTN_1964: histidine kinase-, DNA gyrase B-, and HSP90-like ATPase family protein [K04079]
BTN_2200: hsp20/alpha crystallin family protein [K13993]
BTN_3381: hsp20/alpha crystallin family protein [K13993]
BTN_4731: hsp20/alpha crystallin family protein [K13993]
